Target: Fbxo44
Organism: Rattus norvegicus (translated from human by orthology)
Evidence: text mining, prediction, high-throughput screens or automatic expansion of pathway diagrams; not curated as such by hand
Identifier: D4A6R1

Text-mined or predicted regulation:
- Transcription factors without a cited paper, each regulates transcription of Fbxo44: A0A8I5ZMQ8, Egr1 [PAZAR, DoRothEA confidence D]; Esr2 [ReMap, DoRothEA confidence D]